S-adenosyl-L-methionine biosynthesis in Andreprevotia lacus DSM 23236

Class: Amino-acid biosynthesis. Proteins placed by automatic annotation (unreviewed entries).

Sub-pathway: S-adenosyl-L-methionine from L-methionine
Step 1 of 1: methionine adenosyltransferase (EC 2.5.1.6). Genes: metK (SAMN02745857_02482, A0A1W1XR35)
  L-methionine + ATP + H2O = S-adenosyl-L-methionine + phosphate + diphosphate [RHEA:21080]
